Peptidoglycan biosynthesis - Kerstersia gyiorum
KEGG pathway kgy00550
Organism: Kerstersia gyiorum (Prokaryotes > Bacteria > Betaproteobacteria > Kerstersia)
The steps and any description are KEGG's general ones. This genome's genes are matched to them by orthology.
Class: Metabolism > Glycan biosynthesis and metabolism

Reactions
* UDP-N-acetyl-alpha-D-glucosamine => UDP-N-acetyl-3-(1-carboxyvinyl)-D-glucosamine. Phosphoenolpyruvate + UDP-N-acetyl-alpha-D-glucosamine <=> UDP-N-acetyl-3-(1-carboxyvinyl)-D-glucosamine + Orthophosphate (R00660, EC 2.5.1.7). Catalysed by UDP-N-acetylglucosamine 1-carboxyvinyltransferase: murA (EHF36_16745).
* UDP-N-acetyl-3-(1-carboxyvinyl)-D-glucosamine => UDP-N-acetylmuramate. UDP-N-acetylmuramate + NAD+ <=> UDP-N-acetyl-3-(1-carboxyvinyl)-D-glucosamine + NADH + H+ (R03191, EC 1.3.1.98). Catalysed by UDP-N-acetylmuramate dehydrogenase: EHF36_04740.
* UDP-N-acetylmuramate => UDP-N-acetylmuramoyl-L-alanine. ATP + UDP-N-acetylmuramate + L-Alanine <=> ADP + Orthophosphate + UDP-N-acetylmuramoyl-L-alanine (R03193, EC 6.3.2.8). Catalysed by UDP-N-acetylmuramate--alanine ligase: EHF36_02495.
* UDP-N-acetylmuramoyl-L-alanine => UDP-N-acetylmuramoyl-L-alanyl-D-glutamate. ATP + UDP-N-acetylmuramoyl-L-alanine + D-Glutamate <=> ADP + Orthophosphate + UDP-N-acetylmuramoyl-L-alanyl-D-glutamate (R02783, EC 6.3.2.9). Catalysed by UDP-N-acetylmuramoylalanine--D-glutamate ligase: EHF36_02480.
* UDP-N-acetylmuramoyl-L-alanyl-gamma-D-glutamyl-L-lysine + D-Alanyl-D-alanine => UDPMurNAc(oyl-L-Ala-D-gamma-Glu-L-Lys-D-Ala-D-Ala). ATP + UDP-N-acetylmuramoyl-L-alanyl-gamma-D-glutamyl-L-lysine + D-Alanyl-D-alanine <=> ADP + Orthophosphate + UDPMurNAc(oyl-L-Ala-D-gamma-Glu-L-Lys-D-Ala-D-Ala) (R04573, EC 6.3.2.10). Catalysed by UDP-N-acetylmuramoyl-tripeptide--D-alanyl-D-alanine ligase: EHF36_10030.
* UDPMurNAc(oyl-L-Ala-D-gamma-Glu-L-Lys-D-Ala-D-Ala) + di-trans,poly-cis-Undecaprenyl phosphate => MurAc(oyl-L-Ala-D-gamma-Glu-L-Lys-D-Ala-D-Ala)-diphospho-undecaprenol. UDPMurNAc(oyl-L-Ala-D-gamma-Glu-L-Lys-D-Ala-D-Ala) + di-trans,poly-cis-Undecaprenyl phosphate <=> UMP + MurAc(oyl-L-Ala-D-gamma-Glu-L-Lys-D-Ala-D-Ala)-diphospho-undecaprenol (R05629, EC 2.7.8.13). Catalysed by phospho-N-acetylmuramoyl-pentapeptide-transferase: EHF36_02475.
* MurAc(oyl-L-Ala-D-gamma-Glu-L-Lys-D-Ala-D-Ala)-diphospho-undecaprenol => Undecaprenyl-diphospho-N-acetylmuramoyl-(N-acetylglucosamine)-L-alanyl-gamma-D-glutamyl-L-lysyl-D-alanyl-D-alanine. MurAc(oyl-L-Ala-D-gamma-Glu-L-Lys-D-Ala-D-Ala)-diphospho-undecaprenol + UDP-N-acetyl-alpha-D-glucosamine <=> Undecaprenyl-diphospho-N-acetylmuramoyl-(N-acetylglucosamine)-L-alanyl-gamma-D-glutamyl-L-lysyl-D-alanyl-D-alanine + UDP (R05662, EC 2.4.1.227). Catalysed by UDP-N-acetylglucosamine--N-acetylmuramyl-(pentapeptide) pyrophosphoryl-undecaprenol N-acetylglucosamine transferase: murG (EHF36_02490).
* UDP-N-acetylmuramoyl-L-alanyl-D-glutamate => UDP-N-acetylmuramoyl-L-alanyl-gamma-D-glutamyl-meso-2,6-diaminopimelate. ATP + UDP-N-acetylmuramoyl-L-alanyl-D-glutamate + meso-2,6-Diaminoheptanedioate <=> ADP + Orthophosphate + UDP-N-acetylmuramoyl-L-alanyl-gamma-D-glutamyl-meso-2,6-diaminopimelate (R02788, EC 6.3.2.13). Catalysed by MurE/MurF fusion protein: murF (EHF36_02470).
* UDP-N-acetylmuramoyl-L-alanyl-gamma-D-glutamyl-meso-2,6-diaminopimelate + D-Alanyl-D-alanine => UDP-N-acetylmuramoyl-L-alanyl-D-glutamyl-6-carboxy-L-lysyl-D-alanyl-D-alanine. ATP + UDP-N-acetylmuramoyl-L-alanyl-gamma-D-glutamyl-meso-2,6-diaminopimelate + D-Alanyl-D-alanine <=> ADP + Orthophosphate + UDP-N-acetylmuramoyl-L-alanyl-D-glutamyl-6-carboxy-L-lysyl-D-alanyl-D-alanine (R04617, EC 6.3.2.10). Catalysed by UDP-N-acetylmuramoyl-tripeptide--D-alanyl-D-alanine ligase: EHF36_10030; MurE/MurF fusion protein: murF.
* UDP-N-acetylmuramoyl-L-alanyl-D-glutamyl-6-carboxy-L-lysyl-D-alanyl-D-alanine + di-trans,poly-cis-Undecaprenyl phosphate => Undecaprenyl-diphospho-N-acetylmuramoyl-L-alanyl-D-glutamyl-meso-2,6-diaminopimeloyl-D-alanyl-D-alanine. UDP-N-acetylmuramoyl-L-alanyl-D-glutamyl-6-carboxy-L-lysyl-D-alanyl-D-alanine + di-trans,poly-cis-Undecaprenyl phosphate <=> UMP + Undecaprenyl-diphospho-N-acetylmuramoyl-L-alanyl-D-glutamyl-meso-2,6-diaminopimeloyl-D-alanyl-D-alanine (R05630, EC 2.7.8.13). Catalysed by phospho-N-acetylmuramoyl-pentapeptide-transferase: EHF36_02475.
* Undecaprenyl-diphospho-N-acetylmuramoyl-L-alanyl-D-glutamyl-meso-2,6-diaminopimeloyl-D-alanyl-D-alanine => Undecaprenyl-diphospho-N-acetylmuramoyl-(N-acetylglucosamine)-L-alanyl-D-glutamyl-meso-2,6-diaminopimeloyl-D-alanyl-D-alanine. Undecaprenyl-diphospho-N-acetylmuramoyl-L-alanyl-D-glutamyl-meso-2,6-diaminopimeloyl-D-alanyl-D-alanine + UDP-N-acetyl-alpha-D-glucosamine <=> Undecaprenyl-diphospho-N-acetylmuramoyl-(N-acetylglucosamine)-L-alanyl-D-glutamyl-meso-2,6-diaminopimeloyl-D-alanyl-D-alanine + UDP (R05032, EC 2.4.1.227). Catalysed by UDP-N-acetylglucosamine--N-acetylmuramyl-(pentapeptide) pyrophosphoryl-undecaprenol N-acetylglucosamine transferase: murG.
* UDP-N-acetyl-3-(1-carboxyvinyl)-D-glucosamine => UDP-N-acetylmuramate. UDP-N-acetylmuramate + NADP+ <=> UDP-N-acetyl-3-(1-carboxyvinyl)-D-glucosamine + NADPH + H+ (R03192, EC 1.3.1.98). Catalysed by UDP-N-acetylmuramate dehydrogenase: EHF36_04740.
* D-Alanine <=> D-Alanyl-D-alanine. ATP + 2 D-Alanine <=> ADP + Orthophosphate + D-Alanyl-D-alanine (R01150, EC 6.3.2.4). Catalysed by D-alanine-D-alanine ligase: EHF36_02500.
* trans,trans-Farnesyl diphosphate => di-trans,poly-cis-Undecaprenyl diphosphate. trans,trans-Farnesyl diphosphate + 8 Isopentenyl diphosphate <=> di-trans,poly-cis-Undecaprenyl diphosphate + 8 Diphosphate (R06447, EC 2.5.1.31). Catalysed by undecaprenyl diphosphate synthase: uppS (EHF36_08585).
* di-trans,poly-cis-Undecaprenyl diphosphate => di-trans,poly-cis-Undecaprenyl phosphate. di-trans,poly-cis-Undecaprenyl diphosphate + H2O <=> di-trans,poly-cis-Undecaprenyl phosphate + Orthophosphate (R05627, EC 3.6.1.27). Catalysed by undecaprenyl-diphosphatase: EHF36_12075.

Other genes on the map
* EHF36_00925: monofunctional biosynthetic peptidoglycan transglycosylase [K03814; EC 2.4.99.28]
* EHF36_16150: PBP1A family penicillin-binding protein [K05366; EC 2.4.99.28, 3.4.16.4]
* EHF36_15935: penicillin-binding protein 1C [K05367; EC 2.4.99.28]
* mrdA (EHF36_15020): penicillin-binding protein 2 [K05515; EC 3.4.16.4]
* EHF36_02465: penicillin-binding protein 2 [K03587; EC 3.4.16.4]
* EHF36_15965: D-alanyl-D-alanine carboxypeptidase [K07258; EC 3.4.16.4]
* dacB (EHF36_14465): D-alanyl-D-alanine carboxypeptidase/D-alanyl-D-alanine-endopeptidase [K07259; EC 3.4.16.4, 3.4.21.-]
